Organism: Formosa sediminum PS13, genome GCF_007197735.1 (Bacteroidota); 19 of 26 orthologous groups of one pathway present.

- AlaS, Alanyl-tRNA synthetase (COG0013; EC 6.1.1.7): FNB79_RS01680 (WP_143379646.1, 872 aa)
- AsnS, Aspartyl/asparaginyl-tRNA synthetase (COG0017; EC 6.1.1.22): FNB79_RS03020 (WP_143379893.1, 477 aa)
- ArgS, Arginyl-tRNA synthetase (COG0018; EC 6.1.1.19): FNB79_RS01365 (WP_143379594.1, 592 aa)
- AspS, Aspartyl-tRNA synthetase (COG0173; EC 6.1.1.12): FNB79_RS03135 (WP_143379914.1, 584 aa)
- CysS, Cysteinyl-tRNA synthetase (COG0215; EC 6.1.1.16): FNB79_RS01245 (WP_143379571.1, 494 aa)
- GRS1, Glycyl-tRNA synthetase (COG0423; EC 6.1.1.14): FNB79_RS05530 (WP_143380363.1, 513 aa)
- HisS, Histidyl-tRNA synthetase (COG0124; EC 6.1.1.21): FNB79_RS15560 (WP_143382235.1, 456 aa)
- IleS, Isoleucyl-tRNA synthetase (COG0060; EC 6.1.1.5): FNB79_RS05250 (WP_143380310.1, 1134 aa)
- LeuS, Leucyl-tRNA synthetase (COG0495; EC 6.1.1.4): FNB79_RS05775 (WP_143380409.1, 942 aa)
- LysU, Lysyl-tRNA synthetase (class II) (COG1190; EC 6.1.1.6): FNB79_RS01610 (WP_143379632.1, 565 aa)
- MetG, Methionyl-tRNA synthetase (COG0143; EC 6.1.1.10): FNB79_RS04765 (WP_143380216.1, 695 aa)
- PheS, Phenylalanyl-tRNA synthetase alpha subunit (COG0016; EC 6.1.1.20): FNB79_RS03250 (WP_143379937.1, 339 aa)
- PheT, Phenylalanyl-tRNA synthetase beta subunit (COG0072; EC 6.1.1.20): FNB79_RS15665 (WP_143382255.1, 808 aa)
- ProS, Prolyl-tRNA synthetase (COG0442; EC 6.1.1.15): FNB79_RS01225 (WP_143379567.1, 492 aa)
- SerS, Seryl-tRNA synthetase (COG0172; EC 6.1.1.11): FNB79_RS04910 (WP_143380244.1, 423 aa)
- TrpS, Tryptophanyl-tRNA synthetase (COG0180; EC 6.1.1.2): FNB79_RS03670 (WP_143380017.1, 323 aa)
- TyrS, Tyrosyl-tRNA synthetase (COG0162; EC 6.1.1.1): FNB79_RS05840 (WP_143380420.1, 434 aa)
- ThrS, Threonyl-tRNA synthetase (COG0441; EC 6.1.1.3): FNB79_RS08545 (WP_143380917.1, 644 aa)
- ValS, Valyl-tRNA synthetase (COG0525; EC 6.1.1.9): FNB79_RS07130 (WP_143380660.1, 878 aa)
Not found in this genome: GatA (COG0154), GatB (COG0064), GatC (COG0721), GlyS (COG0751), GlyQ (COG0752), LysS (COG1384), SepRS (COG2024)

Pathway or system: Aminoacyl-tRNA synthetases.
